Organism: Brassica napus
Source: MapMan bin assignment (PLAZA 5.0)

Genes assigned to this bin (4):
C01p15590, A01p12950, A08p15050, C03p83140

MapMan bin: RNA processing > pre-mRNA splicing > U2-type-intron-specific major spliceosome > U2 small nuclear ribonucleoprotein particle (snRNP) > splicing factor 3B complex > component SF3B2
Identifier: 16.2.1.2.4.2
Parent bin: RNA processing > pre-mRNA splicing > U2-type-intron-specific major spliceosome > U2 small nuclear ribonucleoprotein particle (snRNP) > splicing factor 3B complex
